A KEGG organism pathway
Organism: Pteropus vampyrus (large flying fox) (Eukaryotes > Animals > Mammals > Chiroptera)
The steps and any description are KEGG's general ones. This genome's genes are matched to them by orthology.

Interactions and regulation (reference wiring, genes placed by orthology)
AGTR1 group (AGTR1, EDNRA, ADRA1A, ADRA1B, ADRA1D, ADRA2A, ADRA2B, ADRA2C, 105288995 [EDNRB]) activates GNA11/105302452 [GNAQ] and GNA12/GNA13.
AGTR1 group indirectly activates TRPC6.
GNA11/105302452 [GNAQ] activates PLCB2 group (PLCB2, PLCB3, PLCB4, PLCB1).
PLCB2 group activates D-myo-Inositol 1,4,5-trisphosphate.
D-myo-Inositol 1,4,5-trisphosphate activates ITPR1/ITPR2/ITPR3.
GNA12/GNA13 indirectly activates RHOA.
RHOA activates ROCK1/ROCK2.
ROCK1/ROCK2 inhibits PPP1CC group (PPP1CC, PPP1CB, PPP1CA, PPP1R12A) by phosphorylation.
PPP1CC group inhibits MYL9 by phosphorylation.
PPP3CB group (PPP3CB, PPP3CA, PPP3CC, PPP3R1, PPP3R2) activates NFATC1 group (NFATC1, NFATC2, NFATC3, NFATC4) by dephosphorylation.
NFATC1 group binds MEF2A group (MEF2A, MEF2B, MEF2C, MEF2D) and the complex of GATA4 + SRF.
NFATC1 group induces expression of 105300547 [MYH6_7]/105300548 [MYH6_7], NPPB and TRPC6.
Calcium cation activates CALM1 group (CALM1, CALM2, CALM3, CALML6, CALML4, 105299180 [CALM]).
CALM1 group activates MYLK group (MYLK, MYLK3, MYLK2, MYLK4).
MYLK group activates MYL9 by phosphorylation.
NPPA activates NPR1.
NPR1 activates 3',5'-Cyclic GMP.
3',5'-Cyclic GMP activates PRKG1/PRKG2, CNGA1/CNGB1 and PDE2A.
3',5'-Cyclic GMP inhibits PDE3B/105306548 [PDE3A].
PRKG1/PRKG2 activates SLC8A1/SLC8A2/SLC8A3, ATP1A1 group (ATP1A1, ATP1A4, ATP1A3, ATP1B3, ATP1B2, ATP1B4, ATP1B1, 105300716 [ATP1A]) and ATP2B1 group (ATP2B1, ATP2B2, ATP2B4, ATP2B3).
PRKG1/PRKG2 indirectly activates PRKCE.
PRKG1/PRKG2 activates KCNMA1 group (KCNMA1, KCNU1, KCNMB1, KCNMB2, KCNMB3, KCNMB4), RGS2, GTF2I, IRAG1, PLN, CREB1 group (CREB1, ATF2, ATF4, CREB3L1, CREB3L2, CREB3L4, CREB3, CREB3L3, ATF6B, 105293217 [CREB5]), BAD, VASP, RAF1 and PPP1CC group by phosphorylation.
PRKG1/PRKG2 inhibits TRPC6, CACNA1C group (CACNA1C, CACNA1D, CACNA1F, CACNA1S) and PLCB2 group by phosphorylation.
RGS2 indirectly inhibits GNA11/105302452 [GNAQ].
KCNMA1 group inhibits CACNA1C group.
IRAG1 inhibits ITPR1/ITPR2/ITPR3.
PLN binds ATP2A2/ATP2A3/ATP2A1.
PRKCE activates KCNJ8.
RAF1 activates MAP2K1/MAP2K2 by phosphorylation.
MAP2K1/MAP2K2 activates MAPK1/MAPK3 by phosphorylation.
NPPB activates NPR1.
NPPC activates NPR2.
NPR2 activates 3',5'-Cyclic GMP.
ADCY2 group (ADCY2, ADCY3, ADCY4, ADCY5, ADCY6, ADCY7, ADCY8, ADCY9, 105308299 [ADCY1]) activates 3',5'-Cyclic AMP.
Hydrogen peroxide indirectly activates PRKCE.
PRKCE inhibits VDAC1 group (VDAC1, VDAC2, VDAC3, SLC25A31, SLC25A4, SLC25A5, PPIF, 105295516 [SLC25A4S], 105308002 [SLC25A4S]).
KNG1 activates BDKRB2.
BDKRB2 activates GNAI2/GNAI1/GNAI3.
GNAI2/GNAI1/GNAI3 activates PIK3CG/PIK3R5/PIK3R6.
PIK3CG/PIK3R5/PIK3R6 activates AKT3/AKT1/105300159 [AKT].
AKT3/AKT1/105300159 [AKT] activates NOS3 by phosphorylation.
NOS3 activates Nitric oxide.
Nitric oxide activates GUCY1A1 group (GUCY1A1, GUCY1A2, GUCY1B1, 105298913 [GUCY1B]).
GUCY1A1 group activates 3',5'-Cyclic GMP.
Adenosine activates ADORA1/ADORA3.
ADORA1/ADORA3 activates GNAI2/GNAI1/GNAI3.
OPRD1 activates GNAI2/GNAI1/GNAI3.
INSR activates IRS1/IRS2/IRS4.
IRS1/IRS2/IRS4 activates PIK3CG/PIK3R5/PIK3R6.
ADRB1/ADRB2/ADRB3 activates GNAI2/GNAI1/GNAI3.
GNAI2/GNAI1/GNAI3 activates NOS3.

Genes
SRF (105288466): serum response factor isoform X1 [K04378]
PLCB2 (105288781): 1-phosphatidylinositol 4,5-bisphosphate phosphodiesterase beta-2 [K05858; EC 3.1.4.11]
MYLK (105288842): myosin light chain kinase, smooth muscle [K00907; EC 2.7.11.18]
ADCY5 (105288850): adenylate cyclase type 5 [K08045; EC 4.6.1.1]
PPP3CB (105288852): serine/threonine-protein phosphatase 2B catalytic subunit beta isoform isoform X1 [K04348; EC 3.1.3.16]
VDAC2 (105288878): voltage-dependent anion-selective channel protein 2 [K15040]
KCNMA1 (105288884): calcium-activated potassium channel subunit alpha-1 isoform X2 [K04936]
PPIF (105288974): peptidyl-prolyl cis-trans isomerase F, mitochondrial [K09565; EC 5.2.1.8]
105288995: endothelin receptor type B [K04198]
ATP2A2 (105289209): sarcoplasmic/endoplasmic reticulum calcium ATPase 2 [K05853; EC 7.2.2.10]
PPP1CC (105289220): serine/threonine-protein phosphatase PP1-gamma catalytic subunit [K06269; EC 3.1.3.16]
MAPK1 (105289326): mitogen-activated protein kinase 1 isoform X2 [K04371; EC 2.7.11.24]
ADCY3 (105289813): adenylate cyclase type 3 [K08043; EC 4.6.1.1]
CREB3L1 (105290070): cyclic AMP-responsive element-binding protein 3-like protein 1 isoform X1 [K09048]
CALM1 (105290127): calmodulin-1 [K02183]
ATF2 (105290195): cyclic AMP-dependent transcription factor ATF-2 [K04450]
MEF2A (105290256): myocyte-specific enhancer factor 2A isoform X1 [K09260]
ATP1B3 (105290354): sodium/potassium-transporting ATPase subunit beta-3 [K01540]
OPRD1 (105290542): delta-type opioid receptor [K04213]
PLN (105291172): cardiac phospholamban [K05852]
ATP1B2 (105291225): sodium/potassium-transporting ATPase subunit beta-2 [K01540]
PIK3R5 (105291261): phosphoinositide 3-kinase regulatory subunit 5 isoform X1 [K21290]
PIK3R6 (105291351): phosphoinositide 3-kinase regulatory subunit 6 [K21290]
ADRB1 (105291472): LOW QUALITY PROTEIN: beta-1 adrenergic receptor [K04141]
EDNRA (105291551): endothelin-1 receptor [K04197]
GATA4 (105291571): transcription factor GATA-4 [K09183]
CREB3L2 (105291624): cyclic AMP-responsive element-binding protein 3-like protein 2 [K09048]
ATP2A3 (105291989): sarcoplasmic/endoplasmic reticulum calcium ATPase 3 [K05853; EC 7.2.2.10]
ADCY7 (105292087): adenylate cyclase type 7 isoform X1 [K08047; EC 4.6.1.1]
ADRA1A (105292181): alpha-1A adrenergic receptor [K04135]
GUCY1A1 (105292195): guanylate cyclase soluble subunit alpha-3 isoform X1 [K12318; EC 4.6.1.2]
GUCY1B1 (105292196): guanylate cyclase soluble subunit beta-1 [K12319; EC 4.6.1.2]
ROCK1 (105292284): rho-associated protein kinase 1 isoform X1 [K04514; EC 2.7.11.39]
PRKG2 (105292433): cGMP-dependent protein kinase 2 [K19477; EC 2.7.11.12]
RGS2 (105292598): regulator of G-protein signaling 2 [K18154]
CALM2 (105292913): calmodulin-2 isoform X1 [K02183]
SLC8A1 (105292942): sodium/calcium exchanger 1 isoform X4 [K05849]
PRKCE (105292973): protein kinase C epsilon type [K18050; EC 2.7.11.13]
PPP3CA (105293031): serine/threonine-protein phosphatase 2B catalytic subunit alpha isoform isoform X1 [K04348; EC 3.1.3.16]
PRKG1 (105293145): cGMP-dependent protein kinase 1 [K07376; EC 2.7.11.12]
105293217: cyclic AMP-responsive element-binding protein 5 [K09047]
ATP2B1 (105293232): plasma membrane calcium-transporting ATPase 1 isoform X1 [K05850; EC 7.2.2.10]
SLC25A31 (105293469): ADP/ATP translocase 4 [K05863]
VDAC1 (105293648): voltage-dependent anion-selective channel protein 1 [K05862]
CNGA1 (105293903): cGMP-gated cation channel alpha-1 [K04948]
ITPR2 (105294112): inositol 1,4,5-trisphosphate receptor type 2 [K04959]
NPPA (105294426): natriuretic peptides A [K12334]
ADRA2A (105294544): alpha-2A adrenergic receptor [K04138]
GNA12 (105294560): guanine nucleotide-binding protein subunit alpha-12 isoform X1 [K04346]
SLC25A4 (105294703): ADP/ATP translocase 1 [K05863]
IRS1 (105294748): insulin receptor substrate 1 [K16172]
AGTR1 (105294948): type-1 angiotensin II receptor [K04166]
GNAI2 (105295155): guanine nucleotide-binding protein G(i) subunit alpha-2 [K04630]
ITPR1 (105295171): inositol 1,4,5-trisphosphate receptor type 1 [K04958]
ROCK2 (105295461): LOW QUALITY PROTEIN: rho-associated protein kinase 2 [K17388; EC 2.7.11.39]
105295516: ADP/ATP translocase 3-like [K05863]
GNAI1 (105295517): guanine nucleotide-binding protein G(i) subunit alpha-1 [K04630]
PPP3R1 (105295781): calcineurin subunit B type 1 [K06268]
NFATC2 (105296040): nuclear factor of activated T-cells, cytoplasmic 2 isoform X1 [K17332]
PPP3R2 (105296266): calcineurin subunit B type 2 [K06268]
MEF2D (105296422): myocyte-specific enhancer factor 2D [K09262]
CREB3L4 (105296460): cyclic AMP-responsive element-binding protein 3-like protein 4 [K09048]
MYL9 (105296470): myosin regulatory light polypeptide 9 [K12755]
PPP3CC (105296533): serine/threonine-protein phosphatase 2B catalytic subunit gamma isoform isoform X1 [K04348; EC 3.1.3.16]
MEF2B (105296569): myocyte-specific enhancer factor 2B [K09261]
ADORA3 (105296892): adenosine receptor A3 [K04268]
ADORA1 (105296923): adenosine receptor A1 [K04265]
CACNA1S (105296936): voltage-dependent L-type calcium channel subunit alpha-1S [K04857]
GNAI3 (105297202): guanine nucleotide-binding protein G(k) subunit alpha [K04630]
CACNA1C (105297298): voltage-dependent L-type calcium channel subunit alpha-1C [K04850]
CALM3 (105297322): calmodulin-3 [K02183]
VASP (105297337): vasodilator-stimulated phosphoprotein isoform X6 [K06274]
GUCY1A2 (105297478): guanylate cyclase soluble subunit alpha-2 [K12318; EC 4.6.1.2]
ADCY6 (105297518): adenylate cyclase type 6 isoform X1 [K08046; EC 4.6.1.1]
GNA13 (105297699): guanine nucleotide-binding protein subunit alpha-13 [K04639]
PLCB3 (105297846): 1-phosphatidylinositol 4,5-bisphosphate phosphodiesterase beta-3 [K05858; EC 3.1.4.11]
BAD (105297848): bcl2-associated agonist of cell death [K02158]
ATP1A1 (105297909): sodium/potassium-transporting ATPase subunit alpha-1 [K01539; EC 7.2.2.13]
ATF4 (105298070): cyclic AMP-dependent transcription factor ATF-4 [K04374]
TRPC6 (105298272): short transient receptor potential channel 6 isoform X1 [K04969]
CREB1 (105298404): cyclic AMP-responsive element-binding protein 1 isoform X1 [K05870]
AKT3 (105298702): RAC-gamma serine/threonine-protein kinase isoform X1 [K04456; EC 2.7.11.1]
PLCB4 (105298737): 1-phosphatidylinositol 4,5-bisphosphate phosphodiesterase beta-4 isoform X1 [K05858; EC 3.1.4.11]
BDKRB2 (105298796): B2 bradykinin receptor [K03916]
105298913: guanylate cyclase soluble subunit beta-2-like [K12319; EC 4.6.1.2]
RAF1 (105299021): RAF proto-oncogene serine/threonine-protein kinase isoform X1 [K04366; EC 2.7.11.1]
ATP2B2 (105299030): plasma membrane calcium-transporting ATPase 2 isoform X1 [K05850; EC 7.2.2.10]
PPP1CB (105299132): serine/threonine-protein phosphatase PP1-beta catalytic subunit isoform X1 [K06269; EC 3.1.3.16]
PDE5A (105299165): cGMP-specific 3',5'-cyclic phosphodiesterase isoform X1 [K13762; EC 3.1.4.35]
105299180: calmodulin [K02183]
KCNMB1 (105299311): calcium-activated potassium channel subunit beta-1 [K04937]
ADRA1D (105299375): alpha-1D adrenergic receptor [K04137]
ADRB2 (105299422): beta-2 adrenergic receptor isoform X1 [K04142]
PLCB1 (105299444): 1-phosphatidylinositol 4,5-bisphosphate phosphodiesterase beta-1 [K05858; EC 3.1.4.11]
ADCY2 (105299581): adenylate cyclase type 2 [K08042; EC 4.6.1.1]
GTF2I (105299764): general transcription factor II-I [K03121]
105300159: RAC-beta serine/threonine-protein kinase isoform X2 [K04456; EC 2.7.11.1]
ADRB3 (105300178): beta-3 adrenergic receptor [K04143]
PIK3CG (105300332): phosphatidylinositol 4,5-bisphosphate 3-kinase catalytic subunit gamma isoform [K21289; EC 2.7.1.153]
GNA11 (105300436): guanine nucleotide-binding protein subunit alpha-11 [K04635]
VDAC3 (105300538): voltage-dependent anion-selective channel protein 3 isoform X1 [K15041]
105300547: myosin-6 [K17751]
105300548: myosin-7 isoform X1 [K17751]
ATP2B4 (105300690): plasma membrane calcium-transporting ATPase 4 isoform X1 [K05850; EC 7.2.2.10]
ATP1A4 (105300714): sodium/potassium-transporting ATPase subunit alpha-4 [K01539; EC 7.2.2.13]
105300716: sodium/potassium-transporting ATPase subunit alpha-2 [K01539; EC 7.2.2.13]
KCNU1 (105300906): potassium channel subfamily U member 1 [K05274]
ITPR3 (105301042): inositol 1,4,5-trisphosphate receptor type 3 [K04960]
MYLK3 (105301197): myosin light chain kinase 3 [K00907; EC 2.7.11.18]
ADRA2C (105301231): alpha-2C adrenergic receptor [K04140]
ADCY8 (105301250): adenylate cyclase type 8 [K08048; EC 4.6.1.1]
IRS2 (105301327): insulin receptor substrate 2 isoform X1 [K07187]
PDE3B (105301483): cGMP-inhibited 3',5'-cyclic phosphodiesterase B [K13296; EC 3.1.4.17]
KCNMB4 (105301539): calcium-activated potassium channel subunit beta-4 [K04941]
IRS4 (105301581): insulin receptor substrate 4 isoform X1 [K17446]
PPP1R12A (105301889): protein phosphatase 1 regulatory subunit 12A isoform X3 [K06270]
RHOA (105302383): transforming protein RhoA [K04513]
105302452: guanine nucleotide-binding protein G(q) subunit alpha [K04634]
ATP2B3 (105302474): plasma membrane calcium-transporting ATPase 3 [K05850; EC 7.2.2.10]
NFATC1 (105303020): nuclear factor of activated T-cells, cytoplasmic 1 [K04446]
ADCY9 (105303095): adenylate cyclase type 9 [K08049; EC 4.6.1.1]
IRAG1 (105303545): protein MRVI1 isoform X1 [K12337]
CALML6 (105303606): calmodulin-like protein 6 [K02183]
PDE2A (105303688): cGMP-dependent 3',5'-cyclic phosphodiesterase [K18283; EC 3.1.4.17]
NOS3 (105303769): nitric oxide synthase, endothelial [K13242; EC 1.14.13.39]
AKT1 (105303899): RAC-alpha serine/threonine-protein kinase [K04456; EC 2.7.11.1]
MEF2C (105303959): myocyte-specific enhancer factor 2C isoform X1 [K04454]
SLC8A2 (105304212): sodium/calcium exchanger 2 [K05849]
ATP1B4 (105304250): protein ATP1B4 isoform X1 [K01540]
CACNA1D (105304363): LOW QUALITY PROTEIN: voltage-dependent L-type calcium channel subunit alpha-1D [K04851]
MAPK3 (105304566): mitogen-activated protein kinase 3 isoform X1 [K04371; EC 2.7.11.24]
ATP2A1 (105304583): sarcoplasmic/endoplasmic reticulum calcium ATPase 1 [K05853; EC 7.2.2.10]
ATF6B (105305286): cyclic AMP-dependent transcription factor ATF-6 beta isoform X1 [K09049]
CNGB1 (105305381): cyclic nucleotide-gated cation channel beta-1 [K04952]
MYLK2 (105305528): myosin light chain kinase 2, skeletal/cardiac muscle [K00907; EC 2.7.11.18]
SLC25A5 (105305546): ADP/ATP translocase 2 [K05863]
NFATC3 (105305747): nuclear factor of activated T-cells, cytoplasmic 3 isoform X1 [K17333]
NPR1 (105306167): atrial natriuretic peptide receptor 1 [K12323; EC 4.6.1.2]
CREB3 (105306466): cyclic AMP-responsive element-binding protein 3 isoform X1 [K09048]
NPR2 (105306470): atrial natriuretic peptide receptor 2 isoform X4 [K12324; EC 4.6.1.2]
KCNJ8 (105306534): ATP-sensitive inward rectifier potassium channel 8 [K05001]
105306548: cGMP-inhibited 3',5'-cyclic phosphodiesterase A isoform X1 [K19021; EC 3.1.4.17]
KNG1 (105306731): kininogen-1 isoform X1 [K03898]
MAP2K2 (105306744): dual specificity mitogen-activated protein kinase kinase 2 [K04369; EC 2.7.12.2]
CREB3L3 (105306745): cyclic AMP-responsive element-binding protein 3-like protein 3 [K09048]
ADRA2B (105306797): alpha-2B adrenergic receptor [K04139]
ATP1A3 (105307345): sodium/potassium-transporting ATPase subunit alpha-3 [K01539; EC 7.2.2.13]
INSR (105307438): insulin receptor [K04527; EC 2.7.10.1]
KCNMB3 (105307584): calcium-activated potassium channel subunit beta-3 isoform X3 [K04939]
KCNMB2 (105307616): calcium-activated potassium channel subunit beta-2 [K04938]
MYLK4 (105307680): myosin light chain kinase family member 4 isoform X1 [K00907; EC 2.7.11.18]
SLC8A3 (105307907): sodium/calcium exchanger 3 isoform X1 [K05849]
105308002: ADP/ATP translocase 3 [K05863]
NPPC (105308015): C-type natriuretic peptide [K12336]
105308299: adenylate cyclase type 1-like [K08041; EC 4.6.1.1]
ATP1B1 (105308975): sodium/potassium-transporting ATPase subunit beta-1 [K01540]
CACNA1F (105309056): voltage-dependent L-type calcium channel subunit alpha-1F isoform X1 [K04853]
ADCY4 (105309400): adenylate cyclase type 4 [K08044; EC 4.6.1.1]
NFATC4 (105309403): nuclear factor of activated T-cells, cytoplasmic 4 [K17334]
CALML4 (105309689): LOW QUALITY PROTEIN: calmodulin-like protein 4 [K02183]
MAP2K1 (105309827): dual specificity mitogen-activated protein kinase kinase 1 isoform X1 [K04368; EC 2.7.12.2]
PPP1CA (105309924): serine/threonine-protein phosphatase PP1-alpha catalytic subunit [K06269; EC 3.1.3.16]
ADRA1B (111728760): alpha-1B adrenergic receptor [K04136]
NPPB (111742104): natriuretic peptides B isoform X1 [K12335]

Compounds on the reference map, across all species
AMP; Hydrogen peroxide; Calcium cation; GMP; Adenosine; Potassium cation; Nitric oxide; 3',5'-Cyclic AMP; 3',5'-Cyclic GMP; D-myo-Inositol 1,4,5-trisphosphate

This pathway is cGMP-PKG signaling pathway - Pteropus vampyrus (large flying fox).
KEGG pathway pvp04022
Class: Environmental Information Processing > Signal transduction

Cyclic GMP (cGMP) is the intracellular second messenger that mediates the action of nitric oxide (NO) and natriuretic peptides (NPs), regulating a broad array of physiologic processes. The elevated intracellular cGMP level exerts its physiological action through two forms of cGMP-dependent protein kinase (PKG), cGMP-regulated phosphodiesterases (PDE2, PDE3) and cGMP-gated cation channels, among which PKGs might be the primary mediator. PKG1 isoform-specific activation of established substrates leads to reduction of cytosolic calcium concentration and/or decrease in the sensitivity of myofilaments to Ca2+ (Ca2+-desensitization), resulting in smooth muscle relaxation. In cardiac myocyte, PKG directly phosphorylates a member of the transient potential receptor canonical channel family, TRPC6, suppressing this nonselective ion channel's Ca2+ conductance, G-alpha-q agonist-induced NFAT activation, and myocyte hypertrophic responses. PKG also opens mitochondrial ATP-sensitive K+ (mitoKATP) channels and subsequent release of ROS triggers cardioprotection.

Related pathways
MAPK signaling pathway; Calcium signaling pathway; PI3K-Akt signaling pathway; Apoptosis; Vascular smooth muscle contraction; Phototransduction
